Alpha-ribazole biosynthesis in Candidatus Hakubella thermalkaliphila

Class: Nucleoside biosynthesis. Proteins placed by automatic annotation (unreviewed entries).

Sub-pathway: alpha-ribazole from 5,6-dimethylbenzimidazole
Step 1 of 2: nicotinate-nucleotide--dimethylbenzimidazole phosphoribosyltransferase (EC 2.4.2.21). Genes: cobT (HKBW3S34_02171, A0A6V8QDV3)
  5,6-dimethylbenzimidazole + nicotinate beta-D-ribonucleotide = alpha-ribazole 5'-phosphate + nicotinate + H(+) [RHEA:11196]
